Organism: Trochodendron aralioides
Source: MapMan bin assignment (PLAZA 5.0)

Genes assigned to this bin (2):
- TAR369G0462
- TAR623G0245

MapMan bin: Photosynthesis > photophosphorylation > photosystem II > repair and reassembly cycle > assembly factor (MET1)
Identifier: 1.1.1.4.7
Parent bin: Photosynthesis > photophosphorylation > photosystem II > repair and reassembly cycle
